Organism: Mus musculus
Source: Rat Genome Database disease ontology annotations
Evidence codes: ISO sequence orthology

Genes annotated directly (3):
- Tyrp1 (tyrosinase-related protein 1): ISO from ClinVar
- Oca2: ISO from ClinVar PMID:10649493
- Tyr (tyrosinase): ISO from ClinVar PMID:13680365

Further genes annotated to more specific terms (8):
Slc24a5, Lrmda, Slc45a2, Mc1r, Mitf, Zdhhc15, Wdr45, Dct

Disease: Nonsyndromic Oculocutaneous Albinism
Identifier: DOID:9003119
Parent terms: is a oculocutaneous albinism
Child terms with annotated genes: oculocutaneous albinism type II (3); oculocutaneous albinism type III (1); oculocutaneous albinism type IV (2); oculocutaneous albinism type VII (2); oculocutaneous albinism type VI (1); Oculocutaneous Albinism Type VIII (1); Oculocutaneous Albinism Type I, Temperature-Sensitive (2)
